Organism: Planomonospora parontospora subsp. sphaerica. Proteins placed by automatic annotation (unreviewed entries).

Sub-pathway: dUMP from dCTP
Step 1 of 1: dCTP deaminase (dUMP-forming) (EC 3.5.4.30). Genes: dcd (PS9374_01900, A0A171C7W3)
  dCTP + 2 H2O = dUMP + NH4(+) + diphosphate [RHEA:19205]

Sub-pathway: dUMP from dCTP (dUTP route)
Step 2 of 2: dUTP diphosphatase (EC 3.6.1.23). Genes: dut (PS9374_01777, A0A161M9L9)
  dUTP + H2O = dUMP + diphosphate + H(+) [RHEA:10248]

Pathway: dUMP biosynthesis (pyrimidine metabolism) in Planomonospora parontospora subsp. sphaerica.
